MapMan bin: Protein modification > phosphorylation > atypical protein kinase (RIO)
Species: Acer truncatum
Database: MapMan bin assignment (PLAZA 5.0)
Identifier: 18.4.21
Parent bin: Protein modification > phosphorylation

Genes assigned to this bin (3):
- Atru.chr11.1483
- Atru.chr11.1453
- Atru.chr9.1128
